# Thiamine metabolism - Moraxella nasicaprae
KEGG pathway mnc00730
Organism: Moraxella nasicaprae (Prokaryotes > Bacteria > other Gammaproteobacteria > Moraxella)
Derived from the reference map by orthology, which does not show that the pathway is active here.
Class: Metabolism > Metabolism of cofactors and vitamins

[Thiamine salvage pathway, HMP/HET => TMP (module M00899, complete in this genome)]
1. 5-(2-Hydroxyethyl)-4-methylthiazole => 4-Methyl-5-(2-phosphooxyethyl)thiazole. ATP + 5-(2-Hydroxyethyl)-4-methylthiazole <=> ADP + 4-Methyl-5-(2-phosphooxyethyl)thiazole (R04448, EC 2.7.1.50). Catalysed by hydroxyethylthiazole kinase: thiM (LU297_01660).
2. New starting compound: 4-Amino-5-hydroxymethyl-2-methylpyrimidine => 4-Amino-2-methyl-5-(phosphooxymethyl)pyrimidine. ATP + 4-Amino-5-hydroxymethyl-2-methylpyrimidine <=> ADP + 4-Amino-2-methyl-5-(phosphooxymethyl)pyrimidine (R03471, EC 2.7.1.49). Catalysed by hydroxymethylpyrimidine/phosphomethylpyrimidine kinase: thiD (LU297_01655).
3. 4-Amino-2-methyl-5-(phosphooxymethyl)pyrimidine => 4-Amino-5-hydroxymethyl-2-methylpyrimidine diphosphate. ATP + 4-Amino-2-methyl-5-(phosphooxymethyl)pyrimidine <=> ADP + 4-Amino-5-hydroxymethyl-2-methylpyrimidine diphosphate (R04509, EC 2.7.4.7). Catalysed by hydroxymethylpyrimidine/phosphomethylpyrimidine kinase: thiD.
4. 4-Amino-5-hydroxymethyl-2-methylpyrimidine diphosphate + 4-Methyl-5-(2-phosphooxyethyl)thiazole => Thiamin monophosphate. 4-Amino-5-hydroxymethyl-2-methylpyrimidine diphosphate + 4-Methyl-5-(2-phosphooxyethyl)thiazole <=> Diphosphate + Thiamin monophosphate (R03223, EC 2.5.1.3). Catalysed by thiamine-phosphate pyrophosphorylase: thiE (LU297_01650), LU297_09405.

[Thiamine biosynthesis, prokaryotes, AIR (+ DXP/tyrosine) => TMP/TPP (module M00127, partly present)]
1. Sulfur-carrier protein => Adenylyl-[sulfur-carrier protein]. Reaction R07459. No gene is listed for this step.
2. Adenylyl-[sulfur-carrier protein] => Thiocarboxy-[sulfur-carrier protein]. [Enzyme]-S-sulfanylcysteine + Adenylyl-[sulfur-carrier protein] + Reduced acceptor <=> AMP + Thiocarboxy-[sulfur-carrier protein] + [Enzyme]-cysteine + Acceptor (R07461, EC 2.8.1.4). Catalysed by tRNA uracil 4-sulfurtransferase: thiI (LU297_07980).
3. New starting compound: L-Tyrosine => Iminoglycine. Reaction R10246. No gene is listed for this step.
4. 1-Deoxy-D-xylulose 5-phosphate + Iminoglycine + Thiocarboxy-[sulfur-carrier protein] => 2-[(2R,5Z)-2-Carboxy-4-methylthiazol-5(2H)-ylidene]ethyl phosphate. Reaction R10247. No gene is listed for this step.
5. 2-[(2R,5Z)-2-Carboxy-4-methylthiazol-5(2H)-ylidene]ethyl phosphate => 2-(2-Carboxy-4-methylthiazol-5-yl)ethyl phosphate. Reaction R09977. No gene is listed for this step.
6. New starting compound: Aminoimidazole ribotide => 4-Amino-2-methyl-5-(phosphooxymethyl)pyrimidine. Aminoimidazole ribotide + S-Adenosyl-L-methionine <=> 4-Amino-2-methyl-5-(phosphooxymethyl)pyrimidine + 5'-Deoxyadenosine + L-Methionine + Formate + CO (R03472, EC 4.1.99.17). Catalysed by phosphomethylpyrimidine synthase: thiC (LU297_04860).
7. 4-Amino-2-methyl-5-(phosphooxymethyl)pyrimidine => 4-Amino-5-hydroxymethyl-2-methylpyrimidine diphosphate. Reaction R04509 (thiD), as in step 3 of module M00899.
8. 4-Amino-5-hydroxymethyl-2-methylpyrimidine diphosphate + 2-(2-Carboxy-4-methylthiazol-5-yl)ethyl phosphate => Thiamin monophosphate. 4-Amino-5-hydroxymethyl-2-methylpyrimidine diphosphate + 2-(2-Carboxy-4-methylthiazol-5-yl)ethyl phosphate <=> Thiamin monophosphate + Diphosphate + CO2 (R10712, EC 2.5.1.3). Catalysed by thiamine-phosphate pyrophosphorylase: thiE, LU297_09405.
9. Thiamin monophosphate => Thiamin diphosphate. ATP + Thiamin monophosphate <=> ADP + Thiamin diphosphate (R00617, EC 2.7.4.16). Catalysed by thiamine-monophosphate kinase: thiL (LU297_04030).

[Further reactions]
* Thiamin monophosphate => Thiamine. Thiamin monophosphate + H2O <=> Thiamine + Orthophosphate (R02135, EC 3.1.3.100). Catalysed by ribosome biogenesis GTPase / thiamine phosphate phosphatase: rsgA (LU297_02405).
* Thiamin diphosphate => Thiamin monophosphate. Thiamin diphosphate + H2O <=> Thiamin monophosphate + Orthophosphate (R00615, EC 3.6.1.-). Catalysed by ribosome biogenesis GTPase / thiamine phosphate phosphatase: rsgA.
* Thiamin diphosphate => Thiamin triphosphate. Thiamin diphosphate + ADP <=> Thiamin triphosphate + AMP (R11319, EC 2.7.4.3). Catalysed by adenylate kinase: adk (LU297_01275).
* Thiamine => 4-Amino-5-hydroxymethyl-2-methylpyrimidine + 5-(2-Hydroxyethyl)-4-methylthiazole. Thiamine + H2O <=> 4-Amino-5-hydroxymethyl-2-methylpyrimidine + 5-(2-Hydroxyethyl)-4-methylthiazole + H+ (R02133, EC 3.5.99.2). Catalysed by thiaminase (transcriptional activator TenA): tenA (LU297_00300).
* 4-Amino-5-aminomethyl-2-methylpyrimidine => 4-Amino-5-hydroxymethyl-2-methylpyrimidine. 4-Amino-5-aminomethyl-2-methylpyrimidine + H2O <=> 4-Amino-5-hydroxymethyl-2-methylpyrimidine + Ammonia (R09993, EC 3.5.99.2). Catalysed by thiaminase (transcriptional activator TenA): tenA.
* D-Glyceraldehyde 3-phosphate + Pyruvate => 1-Deoxy-D-xylulose 5-phosphate. Pyruvate + D-Glyceraldehyde 3-phosphate <=> 1-Deoxy-D-xylulose 5-phosphate + CO2 (R05636, EC 2.2.1.7). Catalysed by 1-deoxy-D-xylulose-5-phosphate synthase: LU297_01060.
* [Enzyme]-cysteine + L-Cysteine => [Enzyme]-S-sulfanylcysteine. [Enzyme]-cysteine + L-Cysteine <=> [Enzyme]-S-sulfanylcysteine + L-Alanine (R07460, EC 2.8.1.7). Catalysed by cysteine desulfurase: LU297_07845.

[Modules complete in this genome]
* Thiamine salvage pathway, HMP/HET => TMP (M00899)
